A KEGG organism pathway
Organism: Janibacter indicus (Prokaryotes > Bacteria > Actinomycetota > Janibacter)
Derived from the reference map by orthology, which does not show that the pathway is active here.

[Reaction sequence 1]
1. 5-(2-Hydroxyethyl)-4-methylthiazole => 4-Methyl-5-(2-phosphooxyethyl)thiazole. ATP + 5-(2-Hydroxyethyl)-4-methylthiazole <=> ADP + 4-Methyl-5-(2-phosphooxyethyl)thiazole (R04448, EC 2.7.1.50). Catalysed by hydroxyethylthiazole kinase: ASJ30_01355, ASJ30_03270.
2. New starting compound: 4-Amino-5-hydroxymethyl-2-methylpyrimidine => 4-Amino-2-methyl-5-(phosphooxymethyl)pyrimidine. ATP + 4-Amino-5-hydroxymethyl-2-methylpyrimidine <=> ADP + 4-Amino-2-methyl-5-(phosphooxymethyl)pyrimidine (R03471, EC 2.7.1.49). Catalysed by hydroxymethylpyrimidine/phosphomethylpyrimidine kinase: ASJ30_01345, ASJ30_03255.
3. 4-Amino-2-methyl-5-(phosphooxymethyl)pyrimidine => 4-Amino-5-hydroxymethyl-2-methylpyrimidine diphosphate. ATP + 4-Amino-2-methyl-5-(phosphooxymethyl)pyrimidine <=> ADP + 4-Amino-5-hydroxymethyl-2-methylpyrimidine diphosphate (R04509, EC 2.7.4.7). Catalysed by hydroxymethylpyrimidine/phosphomethylpyrimidine kinase: ASJ30_01345, ASJ30_03255.
4. 4-Amino-5-hydroxymethyl-2-methylpyrimidine diphosphate + 4-Methyl-5-(2-phosphooxyethyl)thiazole => Thiamin monophosphate. 4-Amino-5-hydroxymethyl-2-methylpyrimidine diphosphate + 4-Methyl-5-(2-phosphooxyethyl)thiazole <=> Diphosphate + Thiamin monophosphate (R03223, EC 2.5.1.3). Catalysed by thiamine-phosphate pyrophosphorylase: ASJ30_01350, ASJ30_03275.

[Reaction sequence 2 (genes listed for only part of it)]
1. Glycine + NAD+ => ADP-5-ethyl-4-methylthiazole-2-carboxylate. Reaction R12026. No gene is listed for this step.
2. ADP-5-ethyl-4-methylthiazole-2-carboxylate => 2-(2-Carboxy-4-methylthiazol-5-yl)ethyl phosphate. Reaction R10711. No gene is listed for this step.
3. New starting compound: Aminoimidazole ribotide => 4-Amino-2-methyl-5-(phosphooxymethyl)pyrimidine. Aminoimidazole ribotide + S-Adenosyl-L-methionine <=> 4-Amino-2-methyl-5-(phosphooxymethyl)pyrimidine + 5'-Deoxyadenosine + L-Methionine + Formate + CO (R03472, EC 4.1.99.17). Catalysed by phosphomethylpyrimidine synthase: ASJ30_03260.
4. 4-Amino-2-methyl-5-(phosphooxymethyl)pyrimidine => 4-Amino-5-hydroxymethyl-2-methylpyrimidine diphosphate. Reaction R04509 (ASJ30_01345, ASJ30_03255), as in step 3 of reaction sequence 1.
5. 4-Amino-5-hydroxymethyl-2-methylpyrimidine diphosphate + 2-(2-Carboxy-4-methylthiazol-5-yl)ethyl phosphate => Thiamin monophosphate. 4-Amino-5-hydroxymethyl-2-methylpyrimidine diphosphate + 2-(2-Carboxy-4-methylthiazol-5-yl)ethyl phosphate <=> Thiamin monophosphate + Diphosphate + CO2 (R10712, EC 2.5.1.3). Catalysed by thiamine-phosphate pyrophosphorylase: ASJ30_01350, ASJ30_03275.
6. Thiamin monophosphate => Thiamin diphosphate. ATP + Thiamin monophosphate <=> ADP + Thiamin diphosphate (R00617, EC 2.7.4.16). Catalysed by thiamine-monophosphate kinase: ASJ30_04820.

[Further reactions]
- Thiamin monophosphate => Thiamine. Thiamin monophosphate + H2O <=> Thiamine + Orthophosphate (R02135, EC 3.1.3.100). Catalysed by ribosome biogenesis GTPase / thiamine phosphate phosphatase: ASJ30_03870.
- Thiamin diphosphate => Thiamin monophosphate. Thiamin diphosphate + H2O <=> Thiamin monophosphate + Orthophosphate (R00615, EC 3.6.1.-). Catalysed by ribosome biogenesis GTPase / thiamine phosphate phosphatase: ASJ30_03870.
- Thiamin diphosphate => Thiamin triphosphate. Thiamin diphosphate + ADP <=> Thiamin triphosphate + AMP (R11319, EC 2.7.4.3). Catalysed by adenylate kinase: ASJ30_02925.
- D-Glyceraldehyde 3-phosphate + Pyruvate => 1-Deoxy-D-xylulose 5-phosphate. Pyruvate + D-Glyceraldehyde 3-phosphate <=> 1-Deoxy-D-xylulose 5-phosphate + CO2 (R05636, EC 2.2.1.7). Catalysed by 1-deoxy-D-xylulose-5-phosphate synthase: ASJ30_06880.
- [Enzyme]-cysteine + L-Cysteine => [Enzyme]-S-sulfanylcysteine. [Enzyme]-cysteine + L-Cysteine <=> [Enzyme]-S-sulfanylcysteine + L-Alanine (R07460, EC 2.8.1.7). Catalysed by cysteine desulfurase: ASJ30_04500, ASJ30_06535, ASJ30_07125.

Name of this pathway: Thiamine metabolism - Janibacter indicus
KEGG pathway jte00730
Class: Metabolism > Metabolism of cofactors and vitamins

[Modules complete in this genome]
- Thiamine salvage pathway, HMP/HET => TMP (M00899)
